Cellular respiration > tricarboxylic acid cycle > fumarase
Daucus carota, MapMan bin assignment (PLAZA 5.0)

Identifier: 2.3.7
Parent bin: Cellular respiration > tricarboxylic acid cycle

Genes assigned to this bin (1):
- DCAR_006747
